Prostaglandin biosynthesis in Picathartes gymnocephalus

Class: Lipid metabolism. Proteins placed by automatic annotation (unreviewed entries).

Member: prostaglandin-E synthase (EC 5.3.99.3). Genes: Ptges2 (PICGYM_R07304, A0A851B2Q9)
  prostaglandin H2 = prostaglandin E2 [RHEA:12893]
  prostaglandin H2 = (12S)-hydroxy-(5Z,8E,10E)-heptadecatrienoate + malonaldehyde [RHEA:48644]
Member. Genes: Ptgs2 (PICGYM_R11947, A0A851BR50)
  (9Z,12Z)-octadecadienoate + AH2 + O2 = (13S)-hydroxy-(9Z,11E)-octadecadienoate + A + H2O [RHEA:75451]
  (9Z,12Z)-octadecadienoate + AH2 + O2 = (13R)-hydroxy-(9Z,11E)-octadecadienoate + A + H2O [RHEA:75455]
  (9Z,12Z)-octadecadienoate + AH2 + O2 = (9R)-hydroxy-(10E,12Z)-octadecadienoate + A + H2O [RHEA:75447]
  (9Z,12Z)-octadecadienoate + AH2 + O2 = (9S)-hydroxy-(10E,12Z)-octadecadienoate + A + H2O [RHEA:75459]
Member. Genes: Ptgs1 (PICGYM_R09044, A0A851BDU8)
  (9Z,12Z)-octadecadienoate + AH2 + O2 = (9S)-hydroxy-(10E,12Z)-octadecadienoate + A + H2O [RHEA:75459]
  (9Z,12Z)-octadecadienoate + AH2 + O2 = (13S)-hydroxy-(9Z,11E)-octadecadienoate + A + H2O [RHEA:75451]
  (9Z,12Z)-octadecadienoate + AH2 + O2 = (13R)-hydroxy-(9Z,11E)-octadecadienoate + A + H2O [RHEA:75455]
  (9Z,12Z)-octadecadienoate + AH2 + O2 = (9R)-hydroxy-(10E,12Z)-octadecadienoate + A + H2O [RHEA:75447]
